Protein homeostasis > ubiquitin-proteasome system > ubiquitin-fold protein conjugation > ubiquitin conjugation (ubiquitylation) > ubiquitin-ligase E3 activities > RING-domain E3 ligase activities > RING-H2-class ligase activities > ATL-subclass ligase
Oryza alta, MapMan bin assignment (PLAZA 5.0)

Identifier: 19.2.2.1.4.3.3.1
Parent bin: Protein homeostasis > ubiquitin-proteasome system > ubiquitin-fold protein conjugation > ubiquitin conjugation (ubiquitylation) > ubiquitin-ligase E3 activities > RING-domain E3 ligase activities > RING-H2-class ligase activities

Genes assigned to this bin (142):
GWHGAZTO029522 GWHGAZTO095684 GWHGAZTO031900 GWHGAZTO037677 GWHGAZTO098935 GWHGAZTO083283 GWHGAZTO022149 GWHGAZTO079518 GWHGAZTO098273 GWHGAZTO089056 GWHGAZTO015944 GWHGAZTO058121 GWHGAZTO049038 GWHGAZTO057445 GWHGAZTO017435 GWHGAZTO009630 GWHGAZTO019145 GWHGAZTO080866 GWHGAZTO009947 GWHGAZTO017436 GWHGAZTO086393 GWHGAZTO091364 GWHGAZTO029835 GWHGAZTO039133 GWHGAZTO040647
GWHGAZTO022508 GWHGAZTO005115 GWHGAZTO019144 GWHGAZTO069172 GWHGAZTO069159 GWHGAZTO034381 GWHGAZTO083282 GWHGAZTO037273 GWHGAZTO073344 GWHGAZTO022148 GWHGAZTO061948 GWHGAZTO096254 GWHGAZTO051108 GWHGAZTO020732 GWHGAZTO019037 GWHGAZTO085416 GWHGAZTO009649 GWHGAZTO019143 GWHGAZTO021588 GWHGAZTO069162 GWHGAZTO070526 GWHGAZTO018790 GWHGAZTO021472 GWHGAZTO037695 GWHGAZTO061927
GWHGAZTO098279 GWHGAZTO065630 GWHGAZTO095334 GWHGAZTO010468 GWHGAZTO062189 GWHGAZTO087812 GWHGAZTO082522 GWHGAZTO049684 GWHGAZTO071797 GWHGAZTO069173 GWHGAZTO045880 GWHGAZTO067577 GWHGAZTO031179 GWHGAZTO086536 GWHGAZTO074123 GWHGAZTO083284 GWHGAZTO034385 GWHGAZTO000867 GWHGAZTO017439 GWHGAZTO070413 GWHGAZTO013698 GWHGAZTO020901 GWHGAZTO023956 GWHGAZTO070754 GWHGAZTO073204
GWHGAZTO012711 GWHGAZTO051860 GWHGAZTO069169 GWHGAZTO097561 GWHGAZTO039153 GWHGAZTO020197 GWHGAZTO072368 GWHGAZTO067752 GWHGAZTO087828 GWHGAZTO029833 GWHGAZTO037099 GWHGAZTO074505 GWHGAZTO014658 GWHGAZTO015724 GWHGAZTO051863 GWHGAZTO031122 GWHGAZTO070756 GWHGAZTO079434 GWHGAZTO036520 GWHGAZTO071732 GWHGAZTO034383 GWHGAZTO074120 GWHGAZTO076913 GWHGAZTO040650 GWHGAZTO037307
GWHGAZTO085963 GWHGAZTO017445 GWHGAZTO020145 GWHGAZTO089809 GWHGAZTO018916 GWHGAZTO071846 GWHGAZTO072358 GWHGAZTO079218 GWHGAZTO053840 GWHGAZTO053850 GWHGAZTO052528 GWHGAZTO020071 GWHGAZTO043808 GWHGAZTO072805 GWHGAZTO086161 GWHGAZTO080798 GWHGAZTO074584 GWHGAZTO073080 GWHGAZTO053841 GWHGAZTO079519 GWHGAZTO000510 GWHGAZTO081954 GWHGAZTO082310 GWHGAZTO086120 GWHGAZTO017443
GWHGAZTO039127 GWHGAZTO040646 GWHGAZTO039142 GWHGAZTO029749 GWHGAZTO005786 GWHGAZTO072513 GWHGAZTO070753 GWHGAZTO096371 GWHGAZTO017446 GWHGAZTO037532 GWHGAZTO083281 GWHGAZTO073555 GWHGAZTO033248 GWHGAZTO020746 GWHGAZTO032900 GWHGAZTO019062 GWHGAZTO002283
